One subsystem of Planktothrix_rubescens_NIVA-CYA_407_net_KBase_model (jackmeersman/ComputationalBiologyResearch), a genome-scale metabolic model of Planktothrix rubescens: 14 reactions and 21 genes.
The model file names no subsystems; reactions are grouped by the subsystem or pathway that their identifiers have in BiGG, VMH, KEGG or MetaCyc, so a group may be only a fragment of its pathway.

1. CTP N acetylneuraminate cytidylyltransferase, EC 2.7.7.43
   CTP + Neu5Ac -> PPi + H+ + CMP-N-acetylneuraminate  (cytosol_0)
   Genes: kb|g.208432.CDS.1479 or kb|g.208432.CDS.4308

2. CDP-3,6-dideoxy-D-glucose 2-epimerase, EC 5.1.3.10
   CDPparatose <-> CDPtyvelose  (cytosol_0)
   Genes: kb|g.208432.CDS.2924

3. N-Acetyl-D-glucosamine-6-phosphate amidohydrolase, EC 3.5.1.25
   H2O + N-Acetyl-D-glucosamine 6-phosphate <-> Acetate + D-Glucosamine phosphate  (cytosol_0)
   Genes: kb|g.208432.CDS.724

4. D-Glucosamine 1-phosphate 1,6-phosphomutase, EC 5.4.2.10
   D-Glucosamine1-phosphate <-> D-Glucosamine phosphate  (cytosol_0)
   Genes: kb|g.208432.CDS.4566 or kb|g.208432.CDS.4745 or kb|g.208432.CDS.2582

5. N-Acetyl-D-glucosamine 6-phosphate 2-epimerase, EC 5.1.3.9
   N-Acetyl-D-glucosamine 6-phosphate <-> N-Acetylmannosamine 6-phosphate  (cytosol_0)
   Genes: kb|g.208432.CDS.2442

6. UDP-N-acetylmuramate:NADP+ oxidoreductase, EC 1.1.1.158, 1.3.1.98
   NADP + UDP-MurNAc <-> NADPH + H+ + UDP-N-acetylglucosamine enolpyruvate  (cytosol_0)
   Genes: kb|g.208432.CDS.2392

7. Phosphoenolpyruvate UDP N acetyl D glucosamine 1 carboxyvinyl transferase, EC 2.5.1.7
   UDP-N-acetylglucosamine + Phosphoenolpyruvate <-> Phosphate + UDP-N-acetylglucosamine enolpyruvate  (cytosol_0)
   Genes: kb|g.208432.CDS.3890

8. chitobiose N acetylglucosaminohydrolase, EC 3.2.1.52
   H2O + Chitobiose -> 2 N-Acetyl-D-glucosamine  (cytosol_0)
   Genes: kb|g.208432.CDS.3905

9. Acetyl-CoA:D-glucosamine-1-phosphate N-acetyltransferase, EC 2.3.1.157
   Acetyl-CoA + D-Glucosamine1-phosphate -> CoA + H+ + N-Acetyl-D-glucosamine1-phosphate  (cytosol_0)
   Genes: (kb|g.208432.CDS.1146) and (kb|g.208432.CDS.1146)

10. UTP:N-acetyl-alpha-D-glucosamine-1-phosphate uridylyltransferase, EC 2.7.7.23
   UTP + N-Acetyl-D-glucosamine1-phosphate <-> PPi + UDP-N-acetylglucosamine  (cytosol_0)
   Genes: ((kb|g.208432.CDS.1146) and (kb|g.208432.CDS.1146)) or ((kb|g.208432.CDS.2141))

11. UDP-N-acetyl-D-glucosamine 2-epimerase, EC 3.2.1.183, 5.1.3.14
   H2O + UDP-N-acetylglucosamine -> UDP + N-Acetyl-D-mannosamine  (cytosol_0)
   Genes: kb|g.208432.CDS.2924

12. UDP-N-acetyl-D-glucosamine 4-epimerase, EC 5.1.3.2, 5.1.3.7
   UDP-N-acetylglucosamine <-> UDP-N-acetyl-D-galactosamine  (cytosol_0)
   Genes: kb|g.208432.CDS.1055 or kb|g.208432.CDS.4473 or kb|g.208432.CDS.1712 or kb|g.208432.CDS.1835 or kb|g.208432.CDS.3270 or kb|g.208432.CDS.3700 or kb|g.208432.CDS.4506

13. UDP-N-acetyl-D-glucosamine 2-epimerase, EC 5.1.3.14
   UDP-N-acetylglucosamine <-> UDP-N-acetyl-D-mannosamine  (cytosol_0)
   Genes: kb|g.208432.CDS.2924

14. ATP:D-galacturonate 1-phosphotransferase, EC 2.7.1.44
   ATP + D-Galacturonate <-> ADP + H+ + D-Galacturonate 1-phosphate  (cytosol_0)
   Genes: kb|g.208432.CDS.213

Subsystem: Amino sugar and nucleotide sugar metabolism